Carbohydrate-active enzymes of one genome, by CAZy family (locus or protein name [GenBank protein]).
Glycoside Hydrolases (GH) in 65 proteins; GlycosylTransferases (GT) in 45 proteins; Carbohydrate Esterases (CE) in 7 proteins; Carbohydrate-Binding Modules (CBM) in 13 proteins

GH1 (7): RIK63_16730 (BglA) [WNI48719.1]; RIK63_12770 [WNI47988.1]; RIK63_13220 (AscB) [WNI48077.1]; RIK63_14660 [WNI48342.1]; RIK63_05015 [WNI50692.1]; RIK63_15990 [WNI48586.1]; RIK63_20905 [WNI49482.1]
GH2 (2): RIK63_03265 [WNI50375.1]; RIK63_09940 [WNI51615.1]
GH3 (3): RIK63_07215 [WNI51112.1]; RIK63_06600 (NagZ) [WNI51919.1]; RIK63_13180 (BglX) [WNI48069.1]
GH4 (3): RIK63_14870 [WNI48384.1]; RIK63_07025 [WNI51077.1]; RIK63_20765 [WNI49455.1]
GH5 (1): RIK63_00880 [WNI49928.1]
GH8 (2): RIK63_19510 (BcsZ) [WNI52023.1]; RIK63_19550 [WNI49241.1]
GH13 (6): RIK63_12305 (AmyA) [WNI51971.1]; RIK63_10735 [WNI51770.1]; RIK63_21445 [WNI49582.1]; RIK63_09390 [WNI51513.1]; RIK63_00550 (TreC) [WNI49869.1]; RIK63_09845 (TreY) [WNI51596.1]
GH18+CBM5+CBM5 (1): RIK63_05380 [WNI50763.1]
GH19+CBM73 (1): RIK63_05390 [WNI50765.1]
GH20 (1): RIK63_00570 [WNI49872.1]
GH23 (5): RIK63_16970 (MltC) [WNI52003.1]; RIK63_01400 (SltY) [WNI50026.1]; RIK63_15010 (MltF) [WNI48412.1]; RIK63_11555 (EmtA) [WNI47763.1]; RIK63_05385 (IagB) [WNI50764.1]
GH23+CBM50+CBM50 (1): RIK63_02375 (MltD) [WNI50206.1]
GH24 (5): RIK63_22185 [WNI49716.1]; RIK63_07835 [WNI51223.1]; RIK63_09195 [WNI51477.1]; RIK63_17565 [WNI48872.1]; RIK63_15460 [WNI48487.1]
GH31 (2): RIK63_21095 (YicI) [WNI49516.1]; RIK63_05040 [WNI50697.1]
GH32 (2): RIK63_13070 [WNI48048.1]; RIK63_10005 [WNI51627.1]
GH36 (1): RIK63_17905 [WNI48937.1]
GH37 (2): RIK63_19440 [WNI49221.1]; RIK63_11535 [WNI47759.1]
GH43 (1): RIK63_01905 [WNI50123.1]
GH43+CBM91 (1): RIK63_00645 [WNI49885.1]
GH65 (1): RIK63_10700 [WNI51763.1]
GH73 (2): RIK63_06470 (FlgJ) [WNI50971.1]; RIK63_21450 [WNI49583.1]
GH77 (1): RIK63_19110 (MalQ) [WNI49159.1]
GH102 (1): RIK63_16385 (MltA) [WNI48662.1]
GH103 (1): RIK63_15910 (MltB) [WNI48570.1]
GH186 (2): RIK63_06315 (MdoG) [WNI50940.1]; RIK63_09455 [WNI51525.1]
GHnc (2): RIK63_20795 [WNI49461.1]; RIK63_06555 (YceG) [WNI50988.1]
GT2 (14): RIK63_19325 (ArnC) [WNI52020.1]; RIK63_12925 (WcaA) [WNI48019.1]; RIK63_19520 (BcsA) [WNI49236.1]; RIK63_17070 (PgaC) [WNI48780.1]; RIK63_09910 [WNI51609.1]; RIK63_19250 [WNI49186.1]; RIK63_21245 [WNI49545.1]; RIK63_06320 (MdoH) [WNI50941.1]; RIK63_00755 [WNI49904.1]; RIK63_21215 [WNI49539.1]; RIK63_21290 [WNI49554.1]; RIK63_12795 [WNI47993.1]; RIK63_12905 (WcaE) [WNI48015.1]; RIK63_21205 [WNI49537.1]
GT4 (5): RIK63_21285 [WNI49553.1]; RIK63_12850 (WcaL) [WNI48004.1]; RIK63_21220 [WNI49540.1]; RIK63_12880 (WcaI) [WNI48010.1]; RIK63_21225 [WNI49541.1]
GT5 (1): RIK63_19150 (GlgA) [WNI49167.1]
GT9 (3): RIK63_21260 (RfaF) [WNI49548.1]; RIK63_21230 (RfaQ) [WNI49542.1]; RIK63_21255 (RfaC) [WNI49547.1]
GT17 (1): RIK63_11815 [WNI47811.1]
GT19 (1): RIK63_02225 (LpxB) [WNI50184.1]
GT20 (1): RIK63_12115 (OtsA) [WNI47870.1]
GT26 (1): RIK63_19840 (WecG) [WNI49285.1]
GT28 (1): RIK63_01805 (MurG) [WNI50103.1]
GT30 (1): RIK63_21210 (WaaA) [WNI49538.1]
GT35 (2): RIK63_19145 (GlgP) [WNI49166.1]; RIK63_19115 (MalP) [WNI49160.1]
GT51 (4): RIK63_19015 (MrcA) [WNI49140.1]; RIK63_18225 (MtgA) [WNI48994.1]; RIK63_14855 (PbpC) [WNI48381.1]; RIK63_02070 (MrcB) [WNI50153.1]
GT56 (1): RIK63_19850 [WNI49287.1]
GT83 (1): RIK63_19310 (ArnT) [WNI49198.1]
GT84+GH189+GH94 (1): RIK63_07785 [WNI51215.1]
GT85 (1): RIK63_10450 [WNI51715.1]
GT119 (2): RIK63_01800 (FtsW) [WNI50102.1]; RIK63_04135 (MrdB) [WNI50542.1]
GT120 (1): RIK63_19845 (WzyE) [WNI49286.1]
GT121 (1): RIK63_21240 [WNI49544.1]
GT130 (1): RIK63_12790 (WzY) [WNI47992.1]
GTnc (1): RIK63_12915 (WcaC) [WNI48017.1]
CE4 (1): RIK63_06015 (PuuE) [WNI51917.1]
CE4+GH153 (1): RIK63_17065 (PgaB) [WNI48779.1]
CE8 (1): RIK63_04655 [WNI50625.1]
CE9 (2): RIK63_04285 (NagA) [WNI50564.1]; RIK63_17890 (NagA) [WNI48934.1]
CE11 (1): RIK63_01835 (LpxC) [WNI50109.1]
CEnc (1): RIK63_07030 (ChbG) [WNI51078.1]
CBM34+GH13 (1): RIK63_02955 (MalZ) [WNI50314.1]
CBM48+GH13 (3): RIK63_09850 (TreZ) [WNI51597.1]; RIK63_19160 (GlgX) [WNI49169.1]; RIK63_09840 (GlgX) [WNI51595.1]
CBM50 (4): RIK63_17240 (LysM) [WNI48814.1]; RIK63_16660 (ActS) [WNI48706.1]; RIK63_16145 (NlpD) [WNI48616.1]; RIK63_11895 (MepM) [WNI47827.1]
CBMnc+GH13 (1): RIK63_19165 (GlgB) [WNI49170.1]

The entry described above is Enterobacter asburiae 10A:C.